# Chromatin organisation > post-translational histone modification > histone lysine methylation > class-I histone methyltransferase activities > PRC2 histone methylation complex > VRN/FIS/EMF core subcomplexes > component MSI1

Organism: Dioscorea dumetorum
Source: MapMan bin assignment (PLAZA 5.0)

Genes assigned to this bin (1):
- DDU565G0314

Identifier: 12.3.3.2.1.1.1
Parent bin: Chromatin organisation > post-translational histone modification > histone lysine methylation > class-I histone methyltransferase activities > PRC2 histone methylation complex > VRN/FIS/EMF core subcomplexes
